Target: GYPA
Organism: Homo sapiens
Evidence: text mining, prediction, high-throughput screens or automatic expansion of pathway diagrams; not curated as such by hand
Identifier: P02724
Protein name: Glycophorin-A

Text-mined or predicted regulation:
1. SP1 (Transcription factor Sp1) induces transcription of GYPA [ExTRI; PMID 14749362]
2. TCF3 (Transcription factor E2-alpha) induces transcription of GYPA [ExTRI; PMID 14749362]
3. Transcription factors without a cited paper, each regulates transcription of GYPA: CTCF, EGR1, FOXA1, STAT1 [PAZAR, DoRothEA confidence D]